Oxidative phosphorylation in Anoxybacillus kestanbolensis

Class: Energy metabolism. Proteins placed by automatic annotation (unreviewed entries).

Member: cytochrome-c oxidase (EC 7.1.1.9). Genes: BO219_10705 (A0A1V3FJK6)
  4 Fe(II)-[cytochrome c] + O2 + 8 H(+)(in) = 4 Fe(III)-[cytochrome c] + 2 H2O + 4 H(+)(out) [RHEA:11436]
Member: cytochrome-c oxidase (EC 7.1.1.9). Genes: BO219_09955 (A0A1V3FKA2)
  4 Fe(II)-[cytochrome c] + O2 + 8 H(+)(in) = 4 Fe(III)-[cytochrome c] + 2 H2O + 4 H(+)(out) [RHEA:11436]
  2 a quinol + O2 = 2 a quinone + 2 H2O [RHEA:55376]
